Sucrose metabolism in Capsella grandiflora

Organism: Capsella grandiflora. PlantSEED functional roles with their genes and reactions; genes were assigned by protein similarity to curated Arabidopsis enzymes.

UTP--glucose-1-phosphate uridylyltransferase (EC 2.7.7.9)
  genes: Cagra.4849s0003.1, Cagra.2098s0061.1
  UTP + H+ + Glucose-1-phosphate <=> PPi + UDP-glucose
Enolase (EC 4.2.1.11)
  genes: Cagra.2849s0012.1, Cagra.0228s0042.1, Cagra.0612s0016.1, Cagra.0876s0038.1
  2-Phospho-D-glycerate <=> H2O + Phosphoenolpyruvate
Pyruvate kinase (EC 2.7.1.40)
  genes: Cagra.7865s0007.1, Cagra.0084s0039.1, Cagra.0228s0048.1, Cagra.0612s0021.1, Cagra.4845s0011.1, Cagra.0684s0028.1, Cagra.0003s0004.1, Cagra.5862s0018.1, Cagra.1365s0073.1, Cagra.2026s0003.1, Cagra.0248s0048.1
  ATP + Pyruvate <=> ADP + Phosphoenolpyruvate + H+
L-lactate dehydrogenase (EC 1.1.1.27)
  genes: Cagra.3356s0019.1
  NAD + L-Lactate <=> NADH + Pyruvate + H+
Pyruvate decarboxylase (EC 4.1.1.1)
  genes: Cagra.0844s0003.1, Cagra.1629s0068.1, Cagra.4082s0013.1
  Pyruvate + H+ => CO2 + Acetaldehyde
Alcohol dehydrogenase (EC 1.1.1.1)
  genes: Cagra.1013s0033.1, Cagra.2374s0027.1, Cagra.7167s0002.1, Cagra.0157s0014.1, Cagra.5414s0057.1, Cagra.5414s0056.1, Cagra.1211s0009.1, Cagra.5414s0055.1, Cagra.0450s0026.1
  NAD + Ethanol <=> NADH + H+ + Acetaldehyde
2,3-bisphosphoglycerate-dependent phosphoglycerate mutase (EC 5.4.2.11)
  genes: Cagra.0096s0031.1, Cagra.1707s0003.1
  2-Phospho-D-glycerate <=> 3-Phosphoglycerate
2,3-bisphosphoglycerate-independent phosphoglycerate mutase (EC 5.4.2.12)
  genes: Cagra.22797s0001.1, Cagra.4395s0162.1, Cagra.2991s0033.1
  2-Phospho-D-glycerate <=> 3-Phosphoglycerate
Phosphoglycerate kinase (EC 2.7.2.3)
  genes: Cagra.5641s0044.1, Cagra.1725s0029.1
  ATP + 3-Phosphoglycerate <=> ADP + 1,3-Bisphospho-D-glycerate
NAD-dependent glyceraldehyde-3-phosphate dehydrogenase (EC 1.2.1.12)
  genes: Cagra.1725s0027.1, Cagra.3501s0158.1, Cagra.0824s0002.1, Cagra.4031s0056.1, Cagra.0568s0212.1, Cagra.3598s0012.1, Cagra.0257s0002.1
  NAD + Phosphate + Glyceraldehyde3-phosphate <=> NADH + H+ + 1,3-Bisphospho-D-glycerate
Hexokinase (EC 2.7.1.1)
  genes: Cagra.0316s0063.1, Cagra.0860s0001.1, Cagra.0495s0066.1, Cagra.9070s0003.1
  ATP + beta-D-Glucose <=> ADP + H+ + beta-D-Glucose 6-phosphate
  ATP + MANNOSE <=> ADP + H+ + D-mannose-6-phosphate
  ATP + alpha-D-Galactose <=> ADP + H+ + D-Galactose 1-phosphate
  ATP + alpha-D-Glucose <=> ADP + H+ + alpha-D-Glucose 6-phosphate
  ATP + beta-D-Fructose <=> ADP + H+ + beta-D-Fructose 6-phosphate
Glucose-6-phosphate isomerase (EC 5.3.1.9)
  genes: Cagra.2197s0045.1, Cagra.0503s0001.1
  beta-D-Glucose 6-phosphate <=> D-fructose-6-phosphate
  alpha-D-Glucose 6-phosphate <=> beta-D-Fructose 6-phosphate
Fructose-bisphosphate aldolase class I (EC 4.1.2.13)
  genes: Cagra.1383s0074.1, Cagra.2315s0011.1, Cagra.2961s0034.1, Cagra.0684s0008.1, Cagra.0228s0036.1, Cagra.0612s0013.1, Cagra.0684s0009.1, Cagra.0154s0033.1
  beta-D-Fructose 1,6-bisphosphate <=> Glycerone-phosphate + Glyceraldehyde3-phosphate
  Sedoheptulose 1,7-bisphosphate <=> Glycerone-phosphate + D-Erythrose4-phosphate
Triosephosphate isomerase (EC 5.3.1.1)
  genes: Cagra.2961s0018.1, Cagra.1202s0005.1
  Glyceraldehyde3-phosphate <=> Glycerone-phosphate
Phosphoglucomutase (EC 5.4.2.2)
  genes: Cagra.0147s0073.1, Cagra.0605s0091.1, Cagra.0277s0025.1
  Glucose-1-phosphate <=> alpha-D-Glucose 6-phosphate
Sugar-terminal-phosphatase (EC 3.1.3.9/ EC 3.1.3.58)
  genes: Cagra.2692s0033.1, Cagra.21650s0003.1
  H2O + alpha-D-Glucose 6-phosphate => Phosphate + alpha-D-Glucose
Sucrose-phosphate synthase (EC 2.4.1.14)
  genes: Cagra.1671s0111.1, Cagra.2761s0005.1, Cagra.0179s0012.1, Cagra.6692s0007.1
  UDP-glucose + beta-D-Fructose 6-phosphate <=> UDP + H+ + 6-Phosphosucrose
Sucrose-phosphate phosphatase (EC 3.1.3.24)
  genes: Cagra.2675s0012.1, Cagra.0993s0097.1, Cagra.0562s0018.1, Cagra.1889s0022.1
  H2O + 6-Phosphosucrose => Phosphate + Sucrose
Sucrose alpha-glucosidase, alkaline/neutral invertase (EC 3.2.1.26)
  genes: Cagra.9553s0007.1, Cagra.7786s0008.1, Cagra.11315s0007.1, Cagra.0846s0025.1, Cagra.10613s0002.1, Cagra.8658s0002.1, Cagra.2350s0034.1, Cagra.4006s0027.1
  H2O + Sucrose => alpha-D-Glucose + beta-D-Fructose
Fructokinase (EC 2.7.1.4)
  genes: Cagra.0277s0026.1, Cagra.2629s0004.1, Cagra.5954s0020.1, Cagra.6952s0019.1, Cagra.1671s0232.1, Cagra.8986s0006.1
  ATP + beta-D-Fructose <=> ADP + H+ + beta-D-Fructose 6-phosphate
6-phosphofructokinase (EC 2.7.1.11)
  genes: Cagra.1080s0017.1, Cagra.0134s0016.1, Cagra.0495s0058.1, Cagra.4093s0013.1, Cagra.0542s0053.1, Cagra.4138s0025.1, Cagra.0684s0037.1
  ATP + beta-D-Fructose 6-phosphate <=> ADP + H+ + beta-D-Fructose 1,6-bisphosphate
Fructose-1,6-bisphosphatase, type I (EC 3.1.3.11)
  genes: Cagra.3888s0001.1, Cagra.2252s0005.1, Cagra.0248s0120.1
  H2O + beta-D-Fructose 1,6-bisphosphate <=> Phosphate + beta-D-Fructose 6-phosphate
Sucrose synthase (EC 2.4.1.13)
  genes: Cagra.13232s0001.1, Cagra.6431s0002.1, Cagra.4894s0013.1, Cagra.3134s0017.1, Cagra.2328s0002.1, Cagra.0753s0010.1
  UDP-glucose + beta-D-Fructose <=> UDP + H+ + Sucrose

Class: Carbohydrates

MetaCyc pathways covered: sucrose degradation II (sucrose synthase); pyruvate fermentation to lactate; glycolysis II (from fructose 6-phosphate); pyruvate fermentation to ethanol II; sucrose degradation III (sucrose invertase); sucrose biosynthesis I (from photosynthesis)